# Base excision repair - Sinorhizobium medicae
KEGG pathway smd03410
Organism: Sinorhizobium medicae (Prokaryotes > Bacteria > Alphaproteobacteria > Sinorhizobium)
The steps and any description are KEGG's general ones. This genome's genes are matched to them by orthology.
Class: Genetic Information Processing > Replication and repair

## Genes
* Smed_3375: endonuclease III [K10773; EC 3.2.2.-, 4.2.99.18]
* Smed_2820: uracil-DNA glycosylase [K03648; EC 3.2.2.27]
* Smed_0543: A/G-specific adenine glycosylase [K03575; EC 3.2.2.31]
* Smed_4271: DNA-3-methyladenine glycosylase [K03652; EC 3.2.2.21]
* Smed_3573: formamidopyrimidine-DNA glycosylase [K10563; EC 3.2.2.23, 4.2.99.18]
* Smed_2525: HhH-GPD family protein [K01247; EC 3.2.2.21]
* Smed_0399: DNA-3-methyladenine glycosylase I [K01246; EC 3.2.2.20]
* Smed_0647: phage SPO1 DNA polymerase-related protein [K21929; EC 3.2.2.27]
* Smed_4407: phage SPO1 DNA polymerase-related protein [K21929; EC 3.2.2.27]
* Smed_1154: exodeoxyribonuclease III Xth [K01142; EC 3.1.11.2]
* Smed_4299: exodeoxyribonuclease III Xth [K01142; EC 3.1.11.2]
* Smed_3054: exodeoxyribonuclease III [K01142; EC 3.1.11.2]
* Smed_3381: DNA polymerase I [K02335; EC 2.7.7.7]
* Smed_1452: single-stranded-DNA-specific exonuclease RecJ [K07462; EC 3.1.-.-]
* Smed_2070: DNA ligase, NAD-dependent [K01972; EC 6.5.1.2]
